# DAZ1 targets

Organism: Arabidopsis thaliana
Source: PlantRegMap

Targets with a motif in open or footprinted chromatin (123):
ABCG25, ANK6, AT1G05390, AT1G05400, AT1G15410, AT1G16290, AT1G16480, AT1G16489, AT1G19660, AT1G23410, AT1G26790, AT1G55360, AT1G62045, AT1G68580, AT1G70220, AT1G72510, AT1G76050, AT1G80320, AT1G80630, AT2G04845, AT2G04850, AT2G25150, AT2G31010, AT2G34200, AT2G39110,
AT2G46320, AT3G05060, AT3G05070, AT3G07550, AT3G12590, AT3G12760, AT3G15410, AT3G16750, AT3G16760, AT3G20790, AT3G44400, AT3G46630, AT3G48070, AT3G62422, AT4G01150, AT4G02100, AT4G10815, AT4G16970, AT4G21170, AT4G22350, AT4G22360, AT4G22730, AT4G27090, AT4G31408, AT4G31985,
AT4G38401, AT4G38730, AT5G01050, AT5G03660, AT5G04840, AT5G06980, AT5G11330, AT5G11340, AT5G13100, AT5G13890, AT5G14820, AT5G27280, AT5G45020, AT5G52545, AT5G55125, AT5G56745, AT5G58160, AT5G61220, AT5G61228, AT5G64730, AT5G66720, ATAF2, ATERDJ2B, BRS1, BZIP53,
CYCP1;1, CYP72C1, DER1, DSS1(V), EC1.5, ECH2, EXL5, EXLA2, FUT2, GAPCP-2, GER2, GOS12, HCF244, HK2, HPA1, IQD30, LGT8, LGT9, LHCB4.1, LHY, LPA19, MAP18, MYB11, MYB59, NAC102,
NFU5, PAE2, PCAP1, PCL1, PDE320, PHB2, PRORP2, QC, RAD23B, RANGAP1, RPL18AA, SAC52, SGR2, SMT1, SPL8, SPS2F, SRX, TBL41, TOM2A, TOP6B, VPS25, WIP3, WRKY11

Transcription factor gene: AT2G17180
